A KEGG organism pathway
Organism: Indicator indicator (greater honeyguide) (Eukaryotes > Animals > Birds > other Telluraves)
Derived from the reference map by orthology, which does not show that the pathway is active here.
Only part of this genome's gene assignments is listed here.

## Reactions
- L-Tyrosine => L-Tyrosyl-tRNA(Tyr). ATP + L-Tyrosine + tRNA(Tyr) <=> AMP + Diphosphate + L-Tyrosyl-tRNA(Tyr) (R02918, EC 6.1.1.1). Catalysed by tyrosyl-tRNA synthetase: YARS1 (128977702).
- L-Arginine => L-Arginyl-tRNA(Arg). ATP + L-Arginine + tRNA(Arg) <=> AMP + Diphosphate + L-Arginyl-tRNA(Arg) (R03646, EC 6.1.1.19). Catalysed by arginyl-tRNA synthetase: RARS1 (128973061), RARS2 (128979390).
- L-Asparagine => L-Asparaginyl-tRNA(Asn). ATP + L-Asparagine + tRNA(Asn) <=> AMP + Diphosphate + L-Asparaginyl-tRNA(Asn) (R03648, EC 6.1.1.22). Catalysed by asparaginyl-tRNA synthetase: NARS2 (128969909), NARS1 (128980476).
- L-Asparaginyl-tRNA(Asn) => L-Aspartyl-tRNA(Asn). L-Asparaginyl-tRNA(Asn) + L-Glutamate + Orthophosphate + ADP <=> L-Aspartyl-tRNA(Asn) + L-Glutamine + ATP + H2O (R04212, EC 6.3.5.6). Catalysed by aspartyl-tRNA(Asn)/glutamyl-tRNA(Gln) amidotransferase subunit B: GATB (128968457).
- L-Glutamine => Glutaminyl-tRNA. ATP + L-Glutamine + tRNA(Gln) <=> AMP + Diphosphate + Glutaminyl-tRNA (R03652, EC 6.1.1.18). Catalysed by glutaminyl-tRNA synthetase: QARS1 (128971701).
- Glutaminyl-tRNA => L-Glutamyl-tRNA(Gln). Glutaminyl-tRNA + L-Glutamate + Orthophosphate + ADP <=> L-Glutamyl-tRNA(Gln) + L-Glutamine + ATP + H2O (R03905, EC 6.3.5.7). Catalysed by aspartyl-tRNA(Asn)/glutamyl-tRNA(Gln) amidotransferase subunit B: GATB.
- Glycine => Glycyl-tRNA(Gly). ATP + Glycine + tRNA(Gly) <=> AMP + Diphosphate + Glycyl-tRNA(Gly) (R03654, EC 6.1.1.14). Catalysed by glycyl-tRNA synthetase: GARS1 (128973650).
- L-Leucine => L-Leucyl-tRNA. ATP + L-Leucine + tRNA(Leu) <=> AMP + Diphosphate + L-Leucyl-tRNA (R03657, EC 6.1.1.4). Catalysed by leucyl-tRNA synthetase: LARS2 (128969910), LARS1 (128973209).
- L-Lysine => L-Lysyl-tRNA. ATP + L-Lysine + tRNA(Lys) <=> AMP + Diphosphate + L-Lysyl-tRNA (R03658, EC 6.1.1.6). Catalysed by lysyl-tRNA synthetase, class II: KARS1 (128973311).
- L-Phenylalanine => L-Phenylalanyl-tRNA(Phe). ATP + L-Phenylalanine + tRNA(Phe) <=> AMP + Diphosphate + L-Phenylalanyl-tRNA(Phe) (R03660, EC 6.1.1.20). Catalysed by phenylalanyl-tRNA synthetase beta chain: FARSB (128970732).
- L-Proline => L-Prolyl-tRNA(Pro). ATP + L-Proline + tRNA(Pro) <=> AMP + Diphosphate + L-Prolyl-tRNA(Pro) (R03661, EC 6.1.1.15). Catalysed by prolyl-tRNA synthetase: PARS2 (128969698); bifunctional glutamyl/prolyl-tRNA synthetase: EPRS1 (128975728).
- L-Serine => L-Seryl-tRNA(Ser). ATP + L-Serine + tRNA(Ser) <=> AMP + Diphosphate + L-Seryl-tRNA(Ser) (R03662, EC 6.1.1.11). Catalysed by seryl-tRNA synthetase: SARS1 (128980246).
- L-Tryptophan => L-Tryptophanyl-tRNA(Trp). ATP + L-Tryptophan + tRNA(Trp) <=> AMP + Diphosphate + L-Tryptophanyl-tRNA(Trp) (R03664, EC 6.1.1.2). Catalysed by tryptophanyl-tRNA synthetase: WARS2 (128970707), WARS1 (128981391).
- L-Aspartate => L-Aspartyl-tRNA(Asp). tRNA(Asp) + L-Aspartate + ATP <=> L-Aspartyl-tRNA(Asp) + Diphosphate + AMP (R05577, EC 6.1.1.12). Catalysed by aspartyl-tRNA synthetase: DARS1 (128967068).
- L-Glutamate => L-Glutamyl-tRNA(Glu). tRNA(Glu) + L-Glutamate + ATP <=> L-Glutamyl-tRNA(Glu) + Diphosphate + AMP (R05578, EC 6.1.1.17). Catalysed by glutamyl-tRNA synthetase: EARS2 (128974616); bifunctional glutamyl/prolyl-tRNA synthetase: EPRS1.
- L-Serine => L-Seryl-tRNA(Sec). ATP + L-Serine + tRNA(Sec) <=> AMP + Diphosphate + L-Seryl-tRNA(Sec) (R08218, EC 6.1.1.11). Catalysed by seryl-tRNA synthetase: SARS1.
- O-Phosphoseryl-tRNA(Sec) => L-Selenocysteinyl-tRNA(Sec). O-Phosphoseryl-tRNA(Sec) + Selenophosphoric acid + H2O <=> L-Selenocysteinyl-tRNA(Sec) + 2 Orthophosphate (R08224, EC 2.9.1.2). Catalysed by O-phospho-L-seryl-tRNASec:L-selenocysteinyl-tRNA synthase: SEPSECS (128974882).

## Other genes on the map
- TRNAQ-CUG (128968362): tRNA Gln [K14223]
- TRNAQ-CUG (128972425): tRNA Gln [K14223]
- TRNAQ-UUG (128976759): tRNA Gln [K14223]
- TRNAQ-CUG (128976760): tRNA Gln [K14223]
- TRNAQ-UUG (128978623): tRNA Gln [K14223]
- TRNAQ-CUG (128980463): tRNA Gln [K14223]
- TRNAH-GUG (128972422): tRNA His [K14226]
- TRNAH-GUG (128972426): tRNA His [K14226]
- TRNAH-GUG (128975265): tRNA His [K14226]
- TRNAH-GUG (128979893): tRNA His [K14226]
- TRNAW-CCA (128969194): tRNA Trp [K14235]
- TRNAW-CCA (128971567): tRNA Trp [K14235]
- TRNAW-CCA (128978204): tRNA Trp [K14235]
- TRNASTOP-UCA (128968755): tRNA Sec [K14238]
- TRNASTOP-UCA (128980819): tRNA Sec [K14238]

This pathway is Aminoacyl-tRNA biosynthesis - Indicator indicator (greater honeyguide).
KEGG pathway iin00970
Class: Genetic Information Processing > Translation
